Organism: Polioptila caerulea. Proteins placed by automatic annotation (unreviewed entries).

Sub-pathway: glutathione from L-cysteine and L-glutamate
Step 1 of 2: glutamate--cysteine ligase (EC 6.3.2.2). Genes: Gclc (POLCAE_R11954, A0A7K5E8S9)
  L-cysteine + L-glutamate + ATP = gamma-L-glutamyl-L-cysteine + ADP + phosphate + H(+) [RHEA:13285]
Step 2 of 2: glutathione synthase (EC 6.3.2.3). Genes: Gss (POLCAE_R11131, A0A7K5E4C1)
  gamma-L-glutamyl-L-cysteine + glycine + ATP = glutathione + ADP + phosphate + H(+) [RHEA:13557]
  gamma-L-glutamyl-(2S)-2-aminobutanoate + glycine + ATP = ophthalmate + ADP + phosphate + H(+) [RHEA:72075]

Not placed at a step:
Other members. Genes: Gclm (POLCAE_R03274, A0A7K5DXI7)

Pathway: glutathione biosynthesis (sulfur metabolism) in Polioptila caerulea.
